Hydrogen sulfide biosynthesis in Rhodopirellula islandica

Class: Sulfur metabolism. Proteins placed by automatic annotation (unreviewed entries).

Sub-pathway: sulfite from sulfate
Step 1 of 3: sulfate adenylyltransferase (EC 2.7.7.4); adenylyl-sulfate kinase (EC 2.7.1.25). Genes: cysN (RISK_004782, A0A0J1B9E2)
  sulfate + ATP + H(+) = adenosine 5'-phosphosulfate + diphosphate [RHEA:18133]
  adenosine 5'-phosphosulfate + ATP = 3'-phosphoadenylyl sulfate + ADP + H(+) [RHEA:24152]
Step 2 of 3: adenylyl-sulfate kinase (EC 2.7.1.25). Genes: cysC (RISK_004335, A0A0J1BBL5)
  adenosine 5'-phosphosulfate + ATP = 3'-phosphoadenylyl sulfate + ADP + H(+) [RHEA:24152]
